A KEGG organism pathway
Organism: Granulicatella adiacens (Prokaryotes > Bacteria > Bacilli > Granulicatella)
The steps and any description are KEGG's general ones. This genome's genes are matched to them by orthology.

Reaction sequence 1
1) Pyruvate + Thiamin diphosphate => 2-(alpha-Hydroxyethyl)thiamine diphosphate. Pyruvate + Thiamin diphosphate <=> 2-(alpha-Hydroxyethyl)thiamine diphosphate + CO2 (R00014, EC 1.2.4.1). Catalysed by pyruvate dehydrogenase E1 component subunit alpha: pdhA (K8O88_00765); pyruvate dehydrogenase E1 component subunit beta: K8O88_00760.
2) 2-(alpha-Hydroxyethyl)thiamine diphosphate + Enzyme N6-(lipoyl)lysine <=> [Dihydrolipoyllysine-residue acetyltransferase] S-acetyldihydrolipoyllysine + Thiamin diphosphate (R03270, EC 1.2.4.1). Catalysed by pyruvate dehydrogenase E1 component subunit alpha: pdhA; pyruvate dehydrogenase E1 component subunit beta: K8O88_00760.
3) [Dihydrolipoyllysine-residue acetyltransferase] S-acetyldihydrolipoyllysine <=> Acetyl-CoA + Enzyme N6-(dihydrolipoyl)lysine. Acetyl-CoA + Enzyme N6-(dihydrolipoyl)lysine <=> CoA + [Dihydrolipoyllysine-residue acetyltransferase] S-acetyldihydrolipoyllysine (R02569, EC 2.3.1.12). Catalysed by pyruvate dehydrogenase E2 component (dihydrolipoyllysine-residue acetyltransferase): K8O88_00755.
- Alternative to steps 1-3: Pyruvate => Acetyl-CoA. Pyruvate + CoA + NAD+ <=> Acetyl-CoA + CO2 + NADH + H+ (R00209, EC 1.2.1.104). Catalysed by pyruvate dehydrogenase E1 component subunit alpha: pdhA; pyruvate dehydrogenase E1 component subunit beta: K8O88_00760; dihydrolipoyl dehydrogenase: lpdA (K8O88_00750); pyruvate dehydrogenase E2 component (dihydrolipoyllysine-residue acetyltransferase): K8O88_00755.
4) Enzyme N6-(dihydrolipoyl)lysine <=> Enzyme N6-(lipoyl)lysine. Enzyme N6-(dihydrolipoyl)lysine + NAD+ <=> Enzyme N6-(lipoyl)lysine + NADH + H+ (R07618, EC 1.8.1.4). Catalysed by dihydrolipoyl dehydrogenase: lpdA.

Further reactions
- Oxaloacetate => Phosphoenolpyruvate. ATP + Oxaloacetate <=> ADP + Phosphoenolpyruvate + CO2 (R00341, EC 4.1.1.49). Catalysed by phosphoenolpyruvate carboxykinase (ATP): K8O88_01770.

Compounds on the reference map, across all species
Pyruvate; Acetyl-CoA; 2-Oxoglutarate; Oxaloacetate; Succinate; Thiamin diphosphate; Phosphoenolpyruvate; Succinyl-CoA; Fumarate; (S)-Malate; Citrate; Isocitrate; cis-Aconitate; 2-(alpha-Hydroxyethyl)thiamine diphosphate; Oxalosuccinate; 3-Carboxy-1-hydroxypropyl-ThPP; Enzyme N6-(lipoyl)lysine; Enzyme N6-(dihydrolipoyl)lysine; [Dihydrolipoyllysine-residue succinyltransferase] S-succinyldihydrolipoyllysine; [Dihydrolipoyllysine-residue acetyltransferase] S-acetyldihydrolipoyllysine

This pathway is Citrate cycle (TCA cycle) - Granulicatella adiacens.
KEGG pathway gad00020
Class: Metabolism > Carbohydrate metabolism

The citrate cycle (TCA cycle, Krebs cycle) is an important aerobic pathway for the final steps of the oxidation of carbohydrates and fatty acids. The cycle starts with acetyl-CoA, the activated form of acetate, derived from glycolysis and pyruvate oxidation for carbohydrates and from beta oxidation of fatty acids. The two-carbon acetyl group in acetyl-CoA is transferred to the four-carbon compound of oxaloacetate to form the six-carbon compound of citrate. In a series of reactions two carbons in citrate are oxidized to CO2 and the reaction pathway supplies NADH for use in the oxidative phosphorylation and other metabolic processes. The pathway also supplies important precursor metabolites including 2-oxoglutarate. At the end of the cycle the remaining four-carbon part is transformed back to oxaloacetate. According to the genome sequence data, many organisms seem to lack genes for the full cycle, but contain genes for specific segments.

Modules complete in this genome
- Pyruvate oxidation, pyruvate => acetyl-CoA (M00307)

Related pathways
- Glycolysis / Gluconeogenesis; Ascorbate and aldarate metabolism; Fatty acid biosynthesis; Fatty acid degradation; Oxidative phosphorylation; Alanine, aspartate and glutamate metabolism; Valine, leucine and isoleucine degradation; D-Amino acid metabolism; Glyoxylate and dicarboxylate metabolism
